# alpha-Linolenic acid metabolism - Catellatospora sp. IY07-71
KEGG pathway cati00592
Organism: Catellatospora sp. IY07-71 (Prokaryotes > Bacteria > Actinomycetota > Catellatospora)
Derived from the reference map by orthology, which does not show that the pathway is active here.
Class: Metabolism > Lipid metabolism

## Reactions
- 3-Oxo-OPC8-CoA => OPC6-CoA. OPC6-CoA + Acetyl-CoA <=> CoA + 3-Oxo-OPC8-CoA (R07891, EC 2.3.1.16). Catalysed by acetyl-CoA acyltransferase: fadA_2 (CS0771_25530), fadA_3 (CS0771_35350).
- 3-Oxo-OPC6-CoA => OPC4-CoA. OPC4-CoA + Acetyl-CoA <=> CoA + 3-Oxo-OPC6-CoA (R07895, EC 2.3.1.16). Catalysed by acetyl-CoA acyltransferase: fadA_2, fadA_3.
- 3-Oxo-OPC4-CoA => (+)-7-Isojasmonic acid CoA. (+)-7-Isojasmonic acid CoA + Acetyl-CoA <=> CoA + 3-Oxo-OPC4-CoA (R07899, EC 2.3.1.16). Catalysed by acetyl-CoA acyltransferase: fadA_2, fadA_3.
